Purine salvage in Thermotoga maritima MSB8

Genome GCF_000008545.1 (Thermotogota); 3 of 5 orthologous groups present.

- XapA, Purine nucleoside phosphorylase (COG0005; EC 2.4.2.1): TM_RS08125 (WP_244261686.1, 264 aa), TM_RS08835 (WP_004082258.1, 278 aa)
  (1) a purine D-ribonucleoside + phosphate = a purine nucleobase + alpha-D-ribose 1-phosphate. (2) a purine 2'-deoxy-D-ribonucleoside + phosphate = a purine nucleobase + 2-deoxy-alpha-D-ribose 1-phosphate
- Apt, Adenine/guanine phosphoribosyltransferases (COG0503; EC 2.4.2.7): TM_RS07020 (WP_004081583.1, 170 aa)
  AMP + diphosphate = 5-phospho-alpha-D-ribose 1-diphosphate + adenine
- HptA, Hypoxanthine-guanine phosphoribosyltransferase (COG0634; EC 2.4.2.8): TM_RS01070 (WP_004082875.1, 170 aa)
  IMP + diphosphate = hypoxanthine + 5-phospho-alpha-D-ribose 1-diphosphate
Not found in this genome: DeoD (COG0813), Hpt1 (COG2236)
